Prephenate biosynthesis in Ureibacillus thermophilus

Class: Metabolic intermediate biosynthesis. Proteins placed by automatic annotation (unreviewed entries).

Sub-pathway: prephenate from chorismate
Step 1 of 1: chorismate mutase (EC 5.4.99.5). Genes: aroH (DKZ56_08265, A0A4P6US40)
  chorismate = prephenate [RHEA:13897]
